CDP-diacylglycerol biosynthesis in Bradyrhizobium oligotrophicum S58

Class: Phospholipid metabolism. Proteins placed by automatic annotation (unreviewed entries).

Sub-pathway: CDP-diacylglycerol from sn-glycerol 3-phosphate
Step 3 of 3: phosphatidate cytidylyltransferase (EC 2.7.7.41). Genes: S58_34570 (M4ZT31)
  a 1,2-diacyl-sn-glycero-3-phosphate + CTP + H(+) = a CDP-1,2-diacyl-sn-glycerol + diphosphate [RHEA:16229]
